Proline biosynthesis in Vibrio parahaemolyticus RIMD 2210633 RIMD 2210633 sub RIMD 2210633

Genome GCF_000196095.1 (Gammaproteobacteria); 4 of 4 orthologous groups present.

- ProB, Glutamate 5-kinase (COG0263; EC 2.7.2.11): VP_RS03240 (WP_005483011.1, 379 aa)
  L-glutamate + ATP = L-glutamyl 5-phosphate + ADP
- ProA, Gamma-glutamyl phosphate reductase (COG0014; EC 1.2.1.41): VP_RS03245 (WP_005483082.1, 416 aa)
  L-glutamate 5-semialdehyde + phosphate + NADP(+) = L-glutamyl 5-phosphate + NADPH + H(+)
- ProC, Pyrroline-5-carboxylate reductase (COG0345; EC 1.5.1.2): VP_RS12730 (WP_005482485.1, 272 aa)
  (1) L-proline + NAD(+) = (S)-1-pyrroline-5-carboxylate + NADH + 2 H(+). (2) L-proline + NADP(+) = (S)-1-pyrroline-5-carboxylate + NADPH + 2 H(+)
- OCDMu, Ornithine cyclodeaminase (COG2423; EC 4.3.1.12): VP_RS06475 (WP_005480764.1, 324 aa)
  L-ornithine = L-proline + NH4(+)
